# Spliceosome - Anopheles marshallii
KEGG pathway amrs03040
Organism: Anopheles marshallii (Eukaryotes > Animals > Insects > Diptera)
Projected from a reference pathway through KEGG orthologs, so not all of it need apply to this organism.
Only part of this genome's gene assignments is listed here.
Class: Genetic Information Processing > Transcription

Genes
  128708601: heat shock protein 70 A1-like isoform X1 [K03283]
  128708734: heat shock protein 70 A1 isoform X1 [K03283]
  128708844: heat shock protein 70 A1-like isoform X1 [K03283]
  128708951: heat shock protein 70 A1-like isoform X1 [K03283]
  128709055: heat shock protein 70 A1-like isoform X1 [K03283]
  128709133: heat shock protein 70 A1-like isoform X1 [K03283]
  128709189: heat shock protein 70 A1-like isoform X1 [K03283]
  128709274: heat shock protein 70 A1-like isoform X1 [K03283]
  128709323: heat shock protein 70 A1-like isoform X1 [K03283]
  128709354: heat shock protein 70 A1-like isoform X1 [K03283]
  Hsc70-4 (128709478): heat shock 70 kDa protein cognate 4 isoform X1 [K03283]
  128711497: heat shock 70 kDa protein cognate 4-like isoform X1 [K03283]
  Bx42 (128707053): SNW domain-containing protein 1 [K06063]
  cyp33 (128711808): peptidyl-prolyl isomerase E (cyclophilin E) [K09564; EC 5.2.1.8]
  128713970: peptidyl-prolyl isomerase H (cyclophilin H) [K09567; EC 5.2.1.8]
  Prp19 (128713492): pre-mRNA-processing factor 19 [K10599; EC 2.3.2.27]
  SmB (128713046): small nuclear ribonucleoprotein B and B' [K11086]
  SmD1 (128711501): small nuclear ribonucleoprotein D1 [K11087]
  SmD3 (128706837): small nuclear ribonucleoprotein D3 [K11088]
  U2A (128711898): U2 small nuclear ribonucleoprotein A' [K11092]
  snRNP-U1-70K (128710793): U1 small nuclear ribonucleoprotein 70kDa [K11093]
  snf (128719792): U2 small nuclear ribonucleoprotein B'' [K11094]
  snRNP-U1-C (128709984): U1 small nuclear ribonucleoprotein C [K11095]
  SmD2 (128717905): small nuclear ribonucleoprotein D2 [K11096]
  SmE (128710412): small nuclear ribonucleoprotein E [K11097]
  SmF (128708308): small nuclear ribonucleoprotein F [K11098]
  128715167: U4/U6.U5 tri-snRNP-associated protein 1 [K11984]
  128712684: U6 snRNA-associated Sm-like protein LSm2 [K12621]
  LSm3 (128706883): U6 snRNA-associated Sm-like protein LSm3 [K12622]
  128711233: U6 snRNA-associated Sm-like protein LSm5 [K12624]
  128714496: U6 snRNA-associated Sm-like protein LSm6 [K12625]
  LSm7 (128711940): U6 snRNA-associated Sm-like protein LSm7 [K12626]
  128706780: U6 snRNA-associated Sm-like protein LSm8 [K12627]
  U4-U6-60K (128706705): U4/U6 small nuclear ribonucleoprotein PRP4 [K12662]
  Cypl (128709248): peptidyl-prolyl cis-trans isomerase-like 1 [K12733; EC 5.2.1.8]
  128709500: heterogeneous nuclear ribonucleoprotein A1/A3 [K12741]
  Prp5 (128707647): ATP-dependent RNA helicase DDX46/PRP5 [K12811; EC 5.6.2.7]
  128716248: ATP-dependent RNA helicase WM6-like [K12812; EC 5.6.2.7]
  l(2)37Cb (128715699): pre-mRNA-splicing factor ATP-dependent RNA helicase DHX16 [K12813; EC 5.6.2.6]
  l(1)G0007 (128713920): pre-mRNA-splicing factor ATP-dependent RNA helicase DHX38/PRP16 [K12815; EC 5.6.2.6]
  128713354: pre-mRNA-processing factor 17 [K12816]
  Prp18 (128707380): pre-mRNA-splicing factor 18 [K12817]
  pea (128715609): ATP-dependent RNA helicase DHX8/PRP22 [K12818; EC 5.6.2.6]
  Slu7 (128715881): pre-mRNA-processing factor SLU7 [K12819]
  Dhx15 (128709896): pre-mRNA-splicing factor ATP-dependent RNA helicase DHX15/PRP43 [K12820; EC 5.6.2.6]
  Prp40 (128711575): pre-mRNA-processing factor 40 [K12821]
  128709692: RNA-binding protein 25 [K12822]
  128719255: ATP-dependent RNA helicase p62-like [K12823; EC 5.6.2.7]
  128719628: uncharacterized protein LOC128719628 [K12823; EC 5.6.2.7]
  128711196: transcription elongation regulator 1 [K12824]
  Sf3a1 (128707592): splicing factor 3A subunit 1 [K12825]
  Sf3a2 (128707077): splicing factor 3A subunit 2 [K12826]
  noi (128719480): splicing factor 3A subunit 3 [K12827]
  Sf3b2 (128713980): splicing factor 3B subunit 2 [K12829]
  Sf3b3 (128711787): splicing factor 3B subunit 3 [K12830]
  Spx (128706788): splicing factor 3B subunit 4 [K12831]
  Sf3b5 (128707579): splicing factor 3B subunit 5 [K12832]
  Sf3b6 (128719277): pre-mRNA branch site protein p14 [K12833]
  Phf5a (128716049): PHD finger-like domain-containing protein 5A [K12834]
  128707137: ATP-dependent RNA helicase DDX42 [K12835; EC 5.6.2.7]
  U2af38 (128706897): splicing factor U2AF 35 kDa subunit [K12836]
  U2af50 (128718011): splicing factor U2AF 65 kDa subunit [K12837]
  hfp (128710111): poly(U)-binding-splicing factor PUF60 [K12838]
  Spf30 (128711700): survival of motor neuron-related-splicing factor 30 [K12839]
  Spf45 (128711364): splicing factor 45 [K12840]
  scaf6 (128711216): calcium homeostasis endoplasmic reticulum protein [K12841]
  128713858: U2-associated protein SR140 [K12842]
  Prp3 (128718156): U4/U6 small nuclear ribonucleoprotein PRP3 [K12843]
  Prp31 (128706879): U4/U6 small nuclear ribonucleoprotein PRP31 [K12844]
  hoip (128711169): U4/U6 small nuclear ribonucleoprotein SNU13 [K12845]
  ytr (128713875): U4/U6.U5 tri-snRNP-associated protein 3 [K12846]
  Usp39 (128714061): U4/U6.U5 tri-snRNP-associated protein 2 [K12847]
  128713620: U4/U6.U5 tri-snRNP component SNU23 [K12848]
  Prp38 (128707181): pre-mRNA-splicing factor 38A [K12849]
  128711789: pre-mRNA-splicing factor 38B [K12850]
  128707418: 116 kDa U5 small nuclear ribonucleoprotein component [K12852]
  l(3)72Ab (128707305): pre-mRNA-splicing helicase BRR2 [K12854; EC 5.6.2.6]
  Prp6 (128713550): pre-mRNA-processing factor 6 [K12855]
  Prp8 (128715014): pre-mRNA-processing factor 8 [K12856]
  128712013: Prp8 binding protein [K12857]
  128716408: ATP-dependent RNA helicase DDX23/PRP28 [K12858; EC 5.6.2.7]
  Dim1 (128710983): U5 snRNP protein, DIM1 family [K12859]
  Cdc5 (128719380): pre-mRNA-splicing factor CDC5/CEF1 [K12860]
  BCAS2 (128707139): pre-mRNA-splicing factor SPF27 [K12861]
  Tango4 (128713449): pleiotropic regulator 1 [K12862]
  c12.1 (128707535): protein CWC15 [K12863]
  128708257: beta-catenin-like protein 1 [K12864]
  PQBP1 (128707926): polyglutamine-binding protein 1 [K12865]
  128714304: WW domain-binding protein 11 [K12866]
  fand (128708189): pre-mRNA-splicing factor SYF1 [K12867]
  128707789: pre-mRNA-splicing factor SYF2 [K12868]
  crn (128719447): crooked neck [K12869]
  128716195: pre-mRNA-splicing factor ISY1 [K12870]
  128718150: coiled-coil domain-containing protein 12 [K12871]
  128706843: pre-mRNA-splicing factor RBM22/SLT11 [K12872]
  l(1)10Bb (128706914): bud site selection protein 31 [K12873]
  128709592: intron-binding protein aquarius [K12874]
  tsu (128711557): RNA-binding protein 8A [K12876]
  mago (128709626): protein mago nashi [K12877]
  Hpr1 (128708377): THO complex subunit 1 [K12878]
  tho2 (128711166): THO complex subunit 2 [K12879]
  Ref1 (128712103): THO complex subunit 4 [K12881]
  Cbp80 (128719410): nuclear cap-binding protein subunit 1 [K12882]
  Cbp20 (128706930): nuclear cap-binding protein subunit 2 [K12883]
  HnRNP-K (128710883): heterogeneous nuclear ribonucleoprotein K [K12886]
  SF2 (128719270): serine/arginine-rich splicing factor 1 [K12890]
  SC35 (128716364): serine/arginine-rich splicing factor 2/8 [K12891]
  128715479: serine/arginine-rich splicing factor 3 [K12892]
  B52 (128707231): serine/arginine-rich splicing factor 4/5/6 [K12893]
  x16 (128715116): serine/arginine-rich splicing factor 7 [K12896]
  128711715: transformer-2 protein homolog alpha-like [K12897]
  128709126: ATP-dependent RNA helicase [K13025; EC 5.6.2.7]
  SF1 (128707640): splicing factor 1 [K13095]
  caz (128717349): RNA-binding protein FUS [K13098]
  128706813: G patch domain and KOW motifs-containing protein [K13101]
  128719242: pre-mRNA-splicing factor CWC26 [K13106]
  128709197: RNA-binding motif protein, X-linked 2 [K13107]
  128712153: smad nuclear-interacting protein 1 [K13108]
  thoc5 (128714621): THO complex subunit 5 [K13174]
  thoc6 (128712215): THO complex subunit 6 [K13175]
  thoc7 (128707034): THO complex subunit 7 [K13176]
  128716556: U2 spliceosomal RNA [K14277]
  Cwc25 (128715505): pre-mRNA-splicing factor CWC25 [K28450]
  128707260: splicing factor YJU2 [K28527]
